L-histidine biosynthesis in Rhodoferax aquaticus

Class: Amino-acid biosynthesis. Proteins placed by automatic annotation (unreviewed entries).

Sub-pathway: L-histidine from 5-phospho-alpha-D-ribose 1-diphosphate
Step 1 of 9: ATP phosphoribosyltransferase (EC 2.4.2.17). Genes: hisG (EXZ61_04780, A0A515ELK9)
  1-(5-phospho-beta-D-ribosyl)-ATP + diphosphate = 5-phospho-alpha-D-ribose 1-diphosphate + ATP [RHEA:18473]
Step 2 of 9: phosphoribosyl-ATP diphosphatase (EC 3.6.1.31). Genes: hisE (EXZ61_16445, A0A515ESJ6)
  1-(5-phospho-beta-D-ribosyl)-ATP + H2O = 1-(5-phospho-beta-D-ribosyl)-5'-AMP + diphosphate + H(+) [RHEA:22828]
Step 3 of 9: phosphoribosyl-AMP cyclohydrolase (EC 3.5.4.19); phosphoribosyl-ATP diphosphatase (EC 3.6.1.31). Genes: hisI (EXZ61_16450, A0A515ESJ7)
  1-(5-phospho-beta-D-ribosyl)-5'-AMP + H2O = 1-(5-phospho-beta-D-ribosyl)-5-[(5-phospho-beta-D-ribosylamino)methylideneamino]imidazole-4-carboxamide [RHEA:20049]
  1-(5-phospho-beta-D-ribosyl)-ATP + H2O = 1-(5-phospho-beta-D-ribosyl)-5'-AMP + diphosphate + H(+) [RHEA:22828]
Step 4 of 9: 1-(5-phosphoribosyl)-5-[(5-phosphoribosylamino)methylideneamino]imidazole-4-carboxamide isomerase (EC 5.3.1.16). Genes: hisA (EXZ61_16460, A0A515ESI7)
  1-(5-phospho-beta-D-ribosyl)-5-[(5-phospho-beta-D-ribosylamino)methylideneamino]imidazole-4-carboxamide = 5-[(5-phospho-1-deoxy-D-ribulos-1-ylimino)methylamino]-1-(5-phospho-beta-D-ribosyl)imidazole-4-carboxamide [RHEA:15469]
Step 5 of 9: imidazole glycerol-phosphate synthase (EC 4.3.2.10). Genes: hisF (EXZ61_16455, A0A515ESJ3)
  5-[(5-phospho-1-deoxy-D-ribulos-1-ylimino)methylamino]-1-(5-phospho-beta-D-ribosyl)imidazole-4-carboxamide + L-glutamine = D-erythro-1-(imidazol-4-yl)glycerol 3-phosphate + 5-amino-1-(5-phospho-beta-D-ribosyl)imidazole-4-carboxamide + L-glutamate + H(+) [RHEA:24793]
Step 5 of 9: imidazole glycerol-phosphate synthase (EC 4.3.2.10); glutaminase (EC 3.5.1.2). Genes: hisH (EXZ61_16465, A0A515ESN4)
  5-[(5-phospho-1-deoxy-D-ribulos-1-ylimino)methylamino]-1-(5-phospho-beta-D-ribosyl)imidazole-4-carboxamide + L-glutamine = D-erythro-1-(imidazol-4-yl)glycerol 3-phosphate + 5-amino-1-(5-phospho-beta-D-ribosyl)imidazole-4-carboxamide + L-glutamate + H(+) [RHEA:24793]
  L-glutamine + H2O = L-glutamate + NH4(+) [RHEA:15889]
Step 6 of 9: imidazoleglycerol-phosphate dehydratase (EC 4.2.1.19). Genes: hisB (EXZ61_16470, A0A515ESK1)
  D-erythro-1-(imidazol-4-yl)glycerol 3-phosphate = 3-(imidazol-4-yl)-2-oxopropyl phosphate + H2O [RHEA:11040]
Step 7 of 9: histidinol-phosphate transaminase (EC 2.6.1.9). Genes: hisC (EXZ61_16475, A0A515ESJ9)
  L-histidinol phosphate + 2-oxoglutarate = 3-(imidazol-4-yl)-2-oxopropyl phosphate + L-glutamate [RHEA:23744]
Step 9 of 9: histidinol dehydrogenase (EC 1.1.1.23). Genes: hisD (EXZ61_04785, A0A515ELK6)
  L-histidinol + 2 NAD(+) + H2O = L-histidine + 2 NADH + 3 H(+) [RHEA:20641]

Not placed at a step:
Other members. Genes: hisZ (EXZ61_11380, A0A515EPY1)
